Cofactor and Prosthetic Group Biosynthesis in Simiduia agarivorans SA1 DSM 21679
Subsystem of EMBL GEMs Simiduia agarivorans SA1 DSM 21679, a genome-scale metabolic model of Simiduia agarivorans SA1 DSM 21679. It holds 129 reactions and 120 genes.
The model file names no subsystems; reactions are grouped by the subsystem or pathway that their identifiers have in BiGG, VMH, KEGG or MetaCyc, so a group may be only a fragment of its pathway.

- 4-amino-4-deoxychorismate -> 4-Aminobenzoate + H+ + Pyruvate in the cytosol. 4-aminobenzoate synthase (EC 4.1.3.38), encoded by WP_015046109.1 or WP_081640096.1.
- 4-Aminobenzoate + 6-hydroxymethyl-dihydropterin pyrophosphate -> Dihydropteroate + Diphosphate in the cytosol. Dihydropteroate synthase (EC 2.5.1.15), encoded by WP_015046843.1.
- ATP + Dihydropteroate + L-Glutamate -> ADP + 7,8-Dihydrofolate + H+ + Phosphate in the cytosol. Dihydrofolate synthase (EC 6.3.2.17), encoded by WP_015045531.1.
- 7,8-Dihydrofolate + H+ + NADPH <-> NADP+ + 5,6,7,8-Tetrahydrofolate in the cytosol. Dihydrofolate reductase (EC 1.5.1.3), encoded by WP_015046461.1 or WP_015048013.1.
- Glyceraldehyde 3-phosphate + H+ + Pyruvate -> CO2 + 1-deoxy-D-xylulose 5-phosphate in the cytosol. 1-deoxy-D-xylulose 5-phosphate synthase (EC 2.2.1.7), encoded by WP_015047309.1.
- 1-deoxy-D-xylulose 5-phosphate + H+ + NADPH -> 2-C-methyl-D-erythritol 4-phosphate + NADP+ in the cytosol. 1-deoxy-D-xylulose reductoisomerase (EC 1.1.1.267), encoded by WP_015046437.1.
- 2-C-methyl-D-erythritol 4-phosphate + CTP + H+ -> 4-(cytidine 5'-diphospho)-2-C-methyl-D-erythritol + Diphosphate in the cytosol. 2-C-methyl-D-erythritol 4-phosphate cytidylyltransferase (EC 2.7.7.60), encoded by WP_015046366.1.
- 4-(cytidine 5'-diphospho)-2-C-methyl-D-erythritol + ATP -> 2-phospho-4-(cytidine 5'-diphospho)-2-C-methyl-D-erythritol + ADP + H+ in the cytosol. 4-(cytidine 5'-diphospho)-2-C-methyl-D-erythritol kinase (EC 2.7.1.148), no gene assigned.
- 2-phospho-4-(cytidine 5'-diphospho)-2-C-methyl-D-erythritol -> 2-C-methyl-D-erythritol 2,4-cyclodiphosphate + CMP in the cytosol. 2-C-methyl-D-erythritol 2,4-cyclodiphosphate synthase (EC 4.6.1.12), encoded by WP_015046365.1.
- 1-deoxy-D-xylulose 5-phosphate + NAD+ + O-Phospho-4-hydroxy-L-threonine -> CO2 + H+ + 2 H2O + NADH + Pyridoxine 5'-phosphate + Phosphate in the cytosol. Pyridoxine 5'-phosphate synthase, encoded by WP_015045545.1 and WP_015048386.1.
- O2 + Pyridoxine 5'-phosphate -> Hydrogen peroxide + Pyridoxal 5'-phosphate in the cytosol. Pyridoxine 5'-phosphate oxidase (EC 1.4.3.5), encoded by WP_015048350.1 or WP_015048917.1.
- D-Alanine + Pyridoxal 5'-phosphate -> Pyridoxamine 5'-phosphate + Pyruvate in the cytosol. D-alanine transaminase, encoded by WP_015047485.1 or WP_015049145.1 or (WP_015047485.1 and WP_015049145.1).
- H2O + O2 + Pyridoxamine 5'-phosphate -> Hydrogen peroxide + Ammonium + Pyridoxal 5'-phosphate in the cytosol. Pyridoxamine 5'-phosphate oxidase (EC 1.4.3.5), encoded by WP_015048350.1 or WP_015048917.1.
- L-Alanine + Pyridoxal 5'-phosphate -> Pyridoxamine 5'-phosphate + Pyruvate in the cytosol. Alanine transaminase, encoded by WP_015047485.1 or WP_015049145.1 or (WP_015047485.1 and WP_015049145.1).
- ATP + L-Cysteine + 1-deoxy-D-xylulose 5-phosphate + L-Tyrosine -> 4-Methyl-5-(2-phosphoethyl)-thiazole + L-Alanine + AMP + CO2 + H+ + H2O + Diphosphate + 4-Hydroxy-benzyl alcohol in the cytosol. Thiazole phosphate synthesis, encoded by WP_015047316.1 or WP_015049126.1.
- 2-Methyl-4-amino-5-hydroxymethylpyrimidine diphosphate + 4-Methyl-5-(2-phosphoethyl)-thiazole + H+ -> Diphosphate + Thiamin monophosphate in the cytosol. Thiamine-phosphate diphosphorylase (EC 2.5.1.3), encoded by WP_015047570.1.
- ATP + Thiamin monophosphate -> ADP + Thiamine diphosphate in the cytosol. Thiamine-phosphate kinase (EC 2.7.4.16), encoded by WP_015047316.1 or WP_015048166.1.
- H2O + Thiamine diphosphate -> H+ + Phosphate + Thiamin monophosphate in the cytosol. Thiamin pyrophosphatase (EC 3.6.1.15), encoded by WP_015046014.1.
- 2-Demethylmenaquinol 8 + S-Adenosyl-L-methionine -> S-Adenosyl-L-homocysteine + H+ + Menaquinol 8 in the cytosol. S-adenosylmethione:2-demthylmenaquinole methyltransferase (menaquinone 8) (EC 2.1.1.163), encoded by WP_015048219.1.
- 5-amino-1-(5-phospho-D-ribosyl)imidazole + H2O + NAD+ -> 4-Amino-2-methyl-5-phosphomethylpyrimidine + 2 Formate + 3 H+ + NADH in the cytosol. 4-amino-2-methyl-5-phosphomethylpyrimidine synthetase, encoded by WP_015047569.1.
- 4-Amino-2-methyl-5-phosphomethylpyrimidine + ATP -> 2-Methyl-4-amino-5-hydroxymethylpyrimidine diphosphate + ADP in the cytosol. Phosphomethylpyrimidine kinase (EC 2.7.4.7), encoded by WP_015047239.1 or WP_015047570.1.
- 2-Methyl-4-amino-5-hydroxymethylpyrimidine diphosphate + H2O -> 4-Amino-2-methyl-5-phosphomethylpyrimidine + H+ + Phosphate in the cytosol. 2-Methyl-4-amino-5-hydroxymethylpyrimidine diphosphatase, encoded by WP_015046014.1.
- L-Aspartate + H+ -> Beta-Alanine + CO2 in the cytosol. Aspartate 1-decarboxylase (EC 4.1.1.15), encoded by WP_015047385.1.
- Beta-Alanine + ATP + (R)-Pantoate -> AMP + H+ + (R)-Pantothenate + Diphosphate in the cytosol. Pantothenate synthase (EC 6.3.2.1), encoded by WP_015047386.1.
- ATP + (R)-Pantothenate -> D-4'-Phosphopantothenate + ADP + H+ in the cytosol. Pantothenate kinase (EC 2.7.1.33), encoded by WP_015047200.1.
- D-4'-Phosphopantothenate + CTP + L-Cysteine -> N-((R)-4-Phosphopantothenoyl)-L-cysteine + CMP + H+ + Diphosphate in the cytosol. Phosphopantothenate-cysteine ligase (EC 6.3.2.5), encoded by WP_016389421.1.
- N-((R)-4-Phosphopantothenoyl)-L-cysteine + H+ -> CO2 + Pantetheine 4'-phosphate in the cytosol. Phosphopantothenoylcysteine decarboxylase (EC 4.1.1.36), encoded by WP_016389421.1.
- ATP + H+ + Pantetheine 4'-phosphate -> Dephospho-CoA + Diphosphate in the cytosol. Pantetheine-phosphate adenylyltransferase (EC 2.7.7.3), encoded by WP_015047890.1.
- ATP + Dephospho-CoA -> ADP + CoA + H+ in the cytosol. Dephospho-CoA kinase (EC 2.7.1.24), encoded by WP_015048855.1.
- L-Aspartate + Ubiquinone-8 -> H+ + Iminoaspartate + Ubiquinol-8 in the cytosol. L-aspartate oxidase, encoded by WP_015046057.1.
- Dihydroxyacetone phosphate + Iminoaspartate -> 2 H2O + Phosphate + Quinolinate in the cytosol. Quinolinate synthase (EC 2.5.1.72), no gene assigned.
- 2 H+ + 5-Phospho-alpha-D-ribose 1-diphosphate + Quinolinate -> CO2 + Nicotinate D-ribonucleotide + Diphosphate in the cytosol. Nicotinate-nucleotide diphosphorylase (carboxylating) (EC 2.4.2.19), encoded by WP_015048866.1.
- L-Aspartate + Fumarate -> H+ + Iminoaspartate + Succinate in the cytosol. L-aspartate oxidase (EC 1.5.99), encoded by WP_015046057.1.
- L-Aspartate + O2 -> H+ + Hydrogen peroxide + Iminoaspartate in the cytosol. L-aspartate oxidase (EC 1.4.3.16), encoded by WP_015046057.1.
- L-Cysteine + Dethiobiotin -> L-Alanine + Biotin + 2 H+ in the cytosol. Biotin synthase (ala-L producing), encoded by WP_015047342.1.
- Dethiobiotin + 2 Sulfur <-> Biotin + Hydrogen sulfide in the cytosol. Biotin synthase (EC 2.8.1.6), no gene assigned.
- S-Adenosyl-L-methionine + Dethiobiotin + Sulfur -> Biotin + 5'-Deoxyadenosine + H+ + L-Methionine in the cytosol. Biotin synthase (EC 2.8.1.6), encoded by WP_015047342.1.
- 5'-Deoxyadenosine + H2O -> 5'-deoxyribose + Adenine in the cytosol. 5'-deoxyadenosine nuclosidase, no gene assigned.
- ATP + Cobinamide + H+ <-> Adenosyl cobinamide + Inorganic triphosphate in the cytosol. Cobinamide adenyltransferase (EC 2.5.1.17), encoded by WP_015048200.1.
- ATP + Cob(I)alamin + H+ <-> Adenosylcobalamin + Inorganic triphosphate in the cytosol. Cob(I)alamin adenosyltransferase (EC 2.5.1.17), encoded by WP_015048200.1.
- ATP + Cobinamide + H2O -> Adenosyl cobinamide + Phosphate + Diphosphate in the cytosol. Cobinamide adenyltransferase, encoded by WP_015048200.1.
- ATP + Cob(I)alamin + H2O -> Adenosylcobalamin + Phosphate + Diphosphate in the cytosol. Cob(I)alamin adenosyltransferase (EC 2.5.1.17), encoded by WP_015048200.1.
- Chorismate -> 4-Hydroxybenzoate + Pyruvate in the cytosol. Chorismate pyruvate lyase (EC 4.1.3.40), encoded by WP_081640174.1.
- 4-Hydroxybenzoate + All-trans-Octaprenyl diphosphate -> 3-Octaprenyl-4-hydroxybenzoate + Diphosphate in the cytosol. Hydroxybenzoate octaprenyltransferase (EC 2.5.1.39), encoded by WP_016389415.1.
- 3-Octaprenyl-4-hydroxybenzoate + H+ -> 2-Octaprenylphenol + CO2 in the cytosol. Octaprenyl-hydroxybenzoate decarboxylase (EC 4.1.1.98), encoded by WP_015046996.1 or WP_015047618.1 or (WP_015046996.1 and WP_015047618.1).
- 2-Octaprenylphenol + 0.5 O2 -> 2-Octaprenyl-6-hydroxyphenol in the cytosol. 2-Octaprenylphenol hydroxylase, encoded by WP_015048217.1.
- GTP + H2O -> Cyclic pyranopterin monophosphate + Diphosphate in the cytosol. Cyclic pyranopterin monophosphate synthase (EC 4.1.99.18), encoded by WP_015046454.1 and WP_015048311.1.
- Cyclic pyranopterin monophosphate + Cu2+ + 2 MoaD Protein with thiocarboxylate -> 5 H+ + 2 MoaD Protein with carboxylate + Molybdopterin in the cytosol. Molybdopterin synthase, encoded by WP_015046455.1 and WP_015046456.1.
- ATP + H+ + MoaD Protein with carboxylate -> MoaD Protein with bound AMP + Diphosphate in the cytosol. Molybdopterin synthase sulfurylase, encoded by WP_015047223.1.
- IscS with bound sulfur + MoaD Protein with bound AMP + NADH -> AMP + IscS sulfur acceptor protein + MoaD Protein with thiocarboxylate + NAD+ in the cytosol. MoaD sulfuration (nadh, assumed), encoded by WP_015046331.1 and WP_015046455.1.
- L-Cysteine + IscS sulfur acceptor protein -> L-Alanine + IscS with bound sulfur in the cytosol. ISC Cysteine desulfuration, encoded by WP_015046331.1.
- ATP + H+ + Molybdopterin -> Adenylated molybdopterin + Diphosphate in the cytosol. Molybdopterin adenylyltransferase (EC 2.7.7.75), encoded by WP_015048899.1.
- Molybdenum cofactor + Adenylated molybdopterin -> AMP + Bis-molybdenum cofactor + Cu2+ in the cytosol. Bis-molybdenum cofactor synthase, encoded by WP_015048433.1.
- Bis-molybdenum cofactor + GTP + H+ -> Bis-molybdopterin mono-guanine dinucleotide + Diphosphate in the cytosol. Bis-molybdopterin guanine dinucleotide synthase (single GDP), encoded by WP_015048916.1 or (WP_015048900.1 and WP_015048916.1).
- Bis-molybdopterin mono-guanine dinucleotide + GTP + H+ -> Bis-molybdopterin guanine dinucleotide + Diphosphate in the cytosol. Bis-molybdopterin guanine dinucleotide synthase, encoded by WP_015048916.1 or (WP_015048900.1 and WP_015048916.1).
- 2 H+ + Molybdate + Adenylated molybdopterin -> AMP + Cu2+ + H2O + Molybdenum cofactor in the cytosol. Molybdenum cofactor synthase, encoded by WP_015048433.1.
- D-Ribulose 5-phosphate -> 3,4-dihydroxy-2-butanone 4-phosphate + Formate + H+ in the cytosol. 3,4-Dihydroxy-2-butanone-4-phosphate synthase (EC 4.1.99.12), encoded by WP_015047319.1.
- 4-(1-D-Ribitylamino)-5-aminouracil + 3,4-dihydroxy-2-butanone 4-phosphate -> 6,7-Dimethyl-8-(1-D-ribityl)lumazine + 2 H2O + Phosphate in the cytosol. Riboflavin synthase (EC 2.5.1.78), encoded by WP_015047318.1.
- 2 6,7-Dimethyl-8-(1-D-ribityl)lumazine -> 4-(1-D-Ribitylamino)-5-aminouracil + Riboflavin in the cytosol. Riboflavin synthase (EC 2.5.1.9), encoded by WP_015047320.1.
- ATP + Riboflavin -> ADP + FMN + H+ in the cytosol. Riboflavin kinase (EC 2.7.1.26), encoded by WP_015047091.1.
- ATP + FMN + H+ -> FAD + Diphosphate in the cytosol. FMN adenylyltransferase (EC 2.7.7.2), encoded by WP_015047091.1.
- FMN + H+ + NADH -> Reduced FMN + NAD+ in the cytosol. FMN reductase (EC 1.5.1.42), encoded by WP_015049005.1.
- H+ + 1-hydroxy-2-methyl-2-(E)-butenyl 4-diphosphate + NADH -> Dimethylallyl diphosphate + H2O + NAD+ in the cytosol. 1-hydroxy-2-methyl-2-(E)-butenyl 4-diphosphate reductase (dmpp) (EC 1.17.1.2), encoded by WP_015045904.1.
- Dimethylallyl diphosphate + Isopentenyl diphosphate -> Geranyl diphosphate + Diphosphate in the cytosol. Dimethylallyltranstransferase (EC 2.5.1.1), encoded by WP_015047308.1.
- Geranyl diphosphate + Isopentenyl diphosphate -> Farnesyl diphosphate + Diphosphate in the cytosol. Geranyltranstransferase (EC 2.5.1.10), encoded by WP_015047308.1.
- Farnesyl diphosphate + H2O + Protoheme -> Heme O + Diphosphate in the cytosol. Heme O synthase (EC 2.5.1.-), encoded by WP_015047779.1.
- Farnesyl diphosphate + 5 Isopentenyl diphosphate -> All-trans-Octaprenyl diphosphate + 5 Diphosphate in the cytosol. Octaprenyl pyrophosphate synthase (EC 2.5.1.90), encoded by WP_015047102.1.
- 1,4-Dihydroxy-2-naphthoate + All-trans-Octaprenyl diphosphate -> 2-Demethylmenaquinone 8 + CO2 + H+ + Diphosphate in the cytosol. 1,4-dihydroxy-2-naphthoate octaprenyltransferase, no gene assigned.
- 2-Demethylmenaquinone 8 + S-Adenosyl-L-methionine -> S-Adenosyl-L-homocysteine + H+ + Menaquinone 8 in the cytosol. S-adenosylmethione:2-demethylmenaquinone methyltransferase, encoded by WP_015046025.1 or WP_015048219.1.
- L-Aspartate + Menaquinone 8 -> H+ + Iminoaspartate + Menaquinol 8 in the cytosol. L-aspartate oxidase, encoded by WP_015046057.1.
- Farnesyl diphosphate + 8 Isopentenyl diphosphate -> 8 Diphosphate + Undecaprenyl diphosphate in the cytosol. Undecaprenyl diphosphate synthase (EC 2.5.1, 2.5.1.31, 2.5.1.), encoded by WP_015046439.1.
- D-Erythrose 4-phosphate + H2O + NAD+ <-> 4-Phospho-D-erythronate + 2 H+ + NADH in the cytosol. Erythrose 4-phosphate dehydrogenase (EC 1.2.1.72), encoded by WP_015048552.1 or WP_016389528.1.
- 4-Phospho-D-erythronate + NAD+ <-> H+ + NADH + 2-Oxo-3-hydroxy-4-phosphobutanoate in the cytosol. Erythronate 4-phosphate (4per) dehydrogenase (EC 1.1.1.290), encoded by WP_015046210.1.
- L-Glutamate + 2-Oxo-3-hydroxy-4-phosphobutanoate <-> 2-Oxoglutarate + O-Phospho-4-hydroxy-L-threonine in the cytosol. O-Phospho-4-hydroxy-L-threonine:2-oxoglutarate aminotransferase (EC 2.6.1.52), no gene assigned.
- H2O + O-Phospho-4-hydroxy-L-threonine -> 4-Hydroxy-L-threonine + Phosphate in the cytosol. 4-Hydroxy-L-threonine synthase (EC 4.2.3.1), encoded by WP_015046072.1.
- ATP + L-Cysteine + L-Glutamate -> ADP + Gamma-L-Glutamyl-L-cysteine + H+ + Phosphate in the cytosol. Gamma-glutamylcysteine synthetase (EC 6.3.2.2), encoded by WP_015047914.1.
- ATP + Gamma-L-Glutamyl-L-cysteine + Glycine -> ADP + Reduced glutathione + H+ + Phosphate in the cytosol. Glutathione synthetase (EC 6.3.2.3), encoded by WP_015047594.1.
- Formaldehyde + Reduced glutathione <-> Hydroxymethylglutathione in the cytosol. Formaldehyde glutathione ligase (spontaneous) (EC 4.4.1.22), spontaneous (no gene).
- Hydroxymethylglutathione + NAD+ <-> S-Formylglutathione + H+ + NADH in the cytosol. Formaldehyde dehydrogenase (EC 1.1.1, 1.1.1.284), encoded by WP_015046187.1.
- S-Formylglutathione + H2O -> Formate + Reduced glutathione + H+ in the cytosol. S-Formylglutathione hydralase (EC 3.1.2.12), encoded by WP_015046186.1.
- Reduced glutathione + H2O -> Cys-Gly + L-Glutamate in the periplasm. Glutathione hydralase (periplasmic) (EC 3.4.19, 3.4.19.13), encoded by WP_016389166.1.
- GTP + H2O -> 2-Amino-4-hydroxy-6-(erythro-1,2,3-trihydroxypropyl)dihydropteridine triphosphate + Formate + H+ in the cytosol. GTP cyclohydrolase I (EC 3.5.4.16), encoded by WP_015045730.1 or WP_016389534.1.
- 2-Amino-4-hydroxy-6-(erythro-1,2,3-trihydroxypropyl)dihydropteridine triphosphate + H2O -> Dihydroneopterin monophosphate + H+ + Diphosphate in the cytosol. Dihydroneopterin triphosphate pyrophosphatase (EC 3.6.1.67), encoded by WP_015046185.1 or WP_015046951.1 or WP_015048009.1 or WP_024330114.1.
- Dihydroneopterin monophosphate + H2O -> Dihydroneopterin + Phosphate in the cytosol. Dihydroneopterin monophosphate dephosphorylase (EC 3.6.1.-), encoded by WP_015046185.1 or WP_015046951.1 or WP_015048009.1 or WP_024330238.1.
- Dihydroneopterin <-> 6-hydroxymethyl dihydropterin + Glycolaldehyde in the cytosol. Dihydroneopterin aldolase reversible (EC 4.1.2.25), no gene assigned.
- 6-hydroxymethyl dihydropterin + ATP -> 6-hydroxymethyl-dihydropterin pyrophosphate + AMP + H+ in the cytosol. 6-hydroxymethyl-dihydropterin pyrophosphokinase (EC 2.7.6.3), encoded by WP_015047300.1.
- GTP + 3 H2O -> 2,5-Diamino-6-(ribosylamino)-4-(3H)-pyrimidinone 5'-phosphate + Formate + 2 H+ + Diphosphate in the cytosol. GTP cyclohydrolase II (25drapp) (EC 3.5.4.25), encoded by WP_016389331.1.
- 2,5-Diamino-6-(ribosylamino)-4-(3H)-pyrimidinone 5'-phosphate + H+ + H2O -> 5-Amino-6-(5'-phosphoribosylamino)uracil + Ammonium in the cytosol. Diaminohydroxyphosphoribosylaminopryrimidine deaminase (25drapp) (EC 3.5.4.26), no gene assigned.
- 5-Amino-6-(5'-phosphoribosylamino)uracil + H+ + NADPH -> 5-Amino-6-(5'-phosphoribitylamino)uracil + NADP+ in the cytosol. 5-amino-6-(5-phosphoribosylamino)uracil reductase (EC 1.1.1.193), encoded by WP_015047321.1.
- 5-Amino-6-(5'-phosphoribitylamino)uracil + H2O -> 4-(1-D-Ribitylamino)-5-aminouracil + Phosphate in the cytosol. Pyrimidine phosphatase (EC 3.1.3.-), encoded by WP_015047514.1.
- ATP + GTP -> AMP + Guanosine 3'-diphosphate 5'-triphosphate + H+ in the cytosol. GTP diphosphokinase (EC 2.7.6.5), encoded by WP_015046043.1.
- Guanosine 3'-diphosphate 5'-triphosphate + H2O -> H+ + Phosphate + Guanosine 3',5'-bis(diphosphate) in the cytosol. Guanosine-5'-triphosphate,3'-diphosphate diphosphatase (EC 3.6.1.40), encoded by WP_015046151.1.
- H2O + Guanosine 3',5'-bis(diphosphate) -> GDP + Diphosphate in the cytosol. Guanosine-3',5'-bis(diphosphate) 3'-diphosphatase (EC 3.1.7.2), encoded by WP_015047866.1.
- 4-Amino-5-hydroxymethyl-2-methylpyrimidine + ATP -> 4-Amino-2-methyl-5-phosphomethylpyrimidine + ADP + H+ in the cytosol. Hydroxymethylpyrimidine kinase (ATP) (EC 2.7.1.49), encoded by WP_015047239.1 or WP_015047570.1 or WP_015048774.1.
- H+ + 1-hydroxy-2-methyl-2-(E)-butenyl 4-diphosphate + NADH -> H2O + Isopentenyl diphosphate + NAD+ in the cytosol. 1-hydroxy-2-methyl-2-(E)-butenyl 4-diphosphate reductase (ipdp) (EC 1.17.1.2), encoded by WP_015045904.1 or WP_015047087.1.
- H+ + Octanoyl-ACP (n-C8:0ACP) -> Acyl carrier protein + Octanoate (protein bound) in the cytosol. Lipoyl(octanoyl) transferase, encoded by WP_015046784.1.
- [4Fe-4S] iron-sulfur cluster + 2 S-Adenosyl-L-methionine + H+ + NAD+ + Octanoate (protein bound) -> [2Fe-2S] iron-sulfur cluster + 2 5'-Deoxyadenosine + 2 Fe2+ + Lipoate (protein bound) + 2 L-Methionine + NADH in the cytosol. Lipoate synthase, encoded by WP_015046783.1.
- [2Fe-2S] iron-sulfur cluster + S-Adenosyl-L-methionine + Dethiobiotin -> [2Fe-1S] desulfurated iron-sulfur cluster + Biotin + 5'-Deoxyadenosine + H+ + L-Methionine in the cytosol. Biotin synthase, encoded by WP_015047342.1.
- [2Fe-1S] desulfurated iron-sulfur cluster + ATP + H2O + SufBCD scaffold complex + SufSE with bound sulfur -> ADP + 5 H+ + Phosphate + SufBCD with bound [2Fe-2S] cluster + SufSE sulfur acceptor complex in the cytosol. SUF [2Fe-2S] regeneration, encoded by WP_015046324.1 and WP_015046327.1 and WP_015046328.1 and WP_015046329.1 and WP_015046330.1.
- ATP + FADH2 + 2 Fe2+ + H2O + SufBCD with bound [2Fe-2S] cluster + 2 SufSE with bound sulfur -> ADP + FAD + 7 H+ + Phosphate + SufBCD with two bound [2Fe-2S] clusters + 2 SufSE sulfur acceptor complex in the cytosol. SUF [2Fe-2S] Synthesis II, no gene assigned.
- FADH2 + 2 H+ + SufBCD with two bound [2Fe-2S] clusters -> FAD + SufBCD with bound [4Fe-4S] cluster in the cytosol. SUF [4Fe-4S] Reduction, encoded by WP_015046328.1 and WP_015046329.1 and WP_015046330.1.
- 4 H+ + SufBCD with bound [4Fe-4S] cluster -> [4Fe-4S] iron-sulfur cluster + SufBCD scaffold complex in the cytosol. SUF [4Fe-4S] Transfer, encoded by WP_015046326.1 and WP_015046328.1 and WP_015046329.1 and WP_015046330.1.
- 2 [4Fe-4S] iron-sulfur cluster + 2 H+ + Hydrogen peroxide -> 2 [3Fe-4S] damaged iron-sulfur cluster + 2 Fe3+ + 2 H2O in the cytosol. Iron-sulfur cluster damage (peroxide, spontaneous), spontaneous (no gene).
- [3Fe-4S] damaged iron-sulfur cluster + Fe2+ -> [4Fe-4S] iron-sulfur cluster in the cytosol. Iron-sulfur cluster repair, encoded by WP_015047668.1.
- 2 [4Fe-4S] iron-sulfur cluster + 2 H+ + 2 Nitric oxide -> 2 [3Fe-4S] damaged iron-sulfur cluster + 2 Fe3+ + H2O + Nitrous oxide in the cytosol. Iron-sulfur cluster damage (nitrous oxide, spontaneous), spontaneous (no gene).
- L-Cysteine + SufSE sulfur acceptor complex -> L-Alanine + SufSE with bound sulfur in the cytosol. SUF Cysteine desulfuration, encoded by WP_015046324.1 and WP_015046327.1.
- 4 H+ + SufBCD with bound [2Fe-2S] cluster -> [2Fe-2S] iron-sulfur cluster + SufBCD scaffold complex in the cytosol. SUF [2Fe-2S] Transfer, encoded by WP_015046326.1 and WP_015046328.1 and WP_015046329.1 and WP_015046330.1.
- Fe2+ + Protoporphyrin -> 2 H+ + Protoheme in the cytosol. Ferrochelatase (EC 4.99.1.1), encoded by WP_015045662.1.
- Fe2+ + Sirohydrochlorin -> 3 H+ + Siroheme in the cytosol. Sirohydrochlorin ferrochelatase (EC 4.99.1.4), encoded by WP_015045999.1 or WP_015046622.1.
- 3-Methyl-2-oxobutanoate + H2O + 5,10-Methylenetetrahydrofolate -> 2-Dehydropantoate + 5,6,7,8-Tetrahydrofolate in the cytosol. 3-methyl-2-oxobutanoate hydroxymethyltransferase (EC 2.1.2.11), encoded by WP_015046829.1.
- 2-Dehydropantoate + H+ + NADPH -> NADP+ + (R)-Pantoate in the cytosol. 2-dehydropantoate 2-reductase (EC 1.1.1.169), encoded by WP_015048816.1.
- H2O + NAD+ -> AMP + 2 H+ + NMN in the cytosol. NAD diphosphatase (EC 3.6.1.9), encoded by WP_015045476.1 or WP_051143406.1.
- ATP + H+ + NMN -> NAD+ + Diphosphate in the cytosol. Nicotinamide-nucleotide adenylyltransferase (EC 2.7.7.18), encoded by WP_015047282.1.
- ATP + NAD+ -> ADP + H+ + NADP+ in the cytosol. NAD kinase (EC 2.7.1.23), encoded by WP_015045595.1.
- ATP + Deamino-NAD+ + Ammonium -> AMP + H+ + NAD+ + Diphosphate in the cytosol. NAD synthase (nh3) (EC 6.3.1.5), encoded by WP_015047076.1.
- H2O + Nicotinamide -> Nicotinate + Ammonium in the cytosol. Nicotinamidase (EC 3.5.1.19), encoded by WP_015047612.1.
- O-Succinylbenzoyl-CoA -> CoA + 1,4-Dihydroxy-2-naphthoate in the cytosol. Naphthoate synthase (EC 4.1.3.36), encoded by WP_016389552.1.
- Coproporphyrinogen III + 2 H+ + O2 -> 2 CO2 + 2 H2O + Protoporphyrinogen IX in the cytosol. Coproporphyrinogen oxidase (O2 required) (EC 1.3.3.3), encoded by WP_015047794.1.
- 1.5 O2 + Protoporphyrinogen IX -> 3 H2O + Protoporphyrin in the cytosol. Protoporphyrinogen oxidase (aerobic) (EC 1.3.3.4), encoded by WP_015047222.1 or WP_015047238.1.
- 2 S-Adenosyl-L-methionine + Coproporphyrinogen III -> 2 CO2 + 2 5'-Deoxyadenosine + 2 L-Methionine + Protoporphyrinogen IX in the cytosol. Oxygen Independent coproporphyrinogen-III oxidase (EC 1.3.99.22), encoded by WP_015046453.1 or WP_015047610.1.
- L-Glutamate 1-semialdehyde <-> 5-Amino-4-oxopentanoate in the cytosol. Glutamate-1-semialdehyde aminotransferase (EC 5.4.3.8), encoded by WP_015047241.1.
- 2 5-Amino-4-oxopentanoate -> H+ + 2 H2O + Porphobilinogen in the cytosol. Porphobilinogen synthase (EC 4.2.1.24), encoded by WP_015045508.1.
- H2O + 4 Porphobilinogen -> Hydroxymethylbilane + 4 Ammonium in the cytosol. Hydroxymethylbilane synthase (EC 4.3.1.8), encoded by WP_015047699.1.
- Hydroxymethylbilane -> H2O + Uroporphyrinogen III in the cytosol. Uroporphyrinogen-III synthase (EC 4.2.1.75), encoded by WP_015047698.1.
- 2 S-Adenosyl-L-methionine + Uroporphyrinogen III -> 2 S-Adenosyl-L-homocysteine + Dihydrosirohydrochlorin + H+ in the cytosol. Uroporphyrinogen methyltransferase (EC 2.1.1.107), encoded by WP_015045999.1 or WP_015046622.1 or WP_081640169.1.
- Dihydrosirohydrochlorin + NAD+ -> H+ + NADH + Sirohydrochlorin in the cytosol. Sirohydrochlorin dehydrogenase (NAD) (EC 1.3.1.76), encoded by WP_015045999.1 or WP_015046622.1.
- 4 H+ + Uroporphyrinogen III -> 4 CO2 + Coproporphyrinogen III in the cytosol. Uroporphyrinogen decarboxylase (uroporphyrinogen III) (EC 4.1.1.37), encoded by WP_015048242.1.
- L-Glutamyl-tRNA(Glu) + H+ + NADPH -> L-Glutamate 1-semialdehyde + NADP+ + TRNA (Glu) in the cytosol. Glutamyl-tRNA reductase (EC 1.2.1.70), encoded by WP_015047220.1.
- ATP + L-Glutamate + TRNA (Glu) -> AMP + L-Glutamyl-tRNA(Glu) + Diphosphate in the cytosol. Glutamyl-tRNA synthetase (EC 6.1.1.24), encoded by WP_015046822.1 or WP_024330540.1.